Pathway: Valine, leucine and isoleucine biosynthesis - Desulfotalea psychrophila
KEGG pathway dps00290
Organism: Desulfotalea psychrophila (Prokaryotes > Bacteria > Thermodesulfobacteriota > Desulfotalea)
Projected from a reference pathway through KEGG orthologs, so not all of it need apply to this organism.
Class: Metabolism > Amino acid metabolism

Valine/isoleucine biosynthesis, pyruvate => valine / 2-oxobutanoate => isoleucine (module M00019, complete in this genome):
1) Pyruvate => (S)-2-Acetolactate. (S)-2-Acetolactate + CO2 <=> 2 Pyruvate (R00226, EC 2.2.1.6). Catalysed by acetolactate synthase I/II/III large subunit: acetolactate synthase isozyme III (DP2769); acetolactate synthase I/III small subunit: acetolactate synthase (DP2770).
2) (S)-2-Acetolactate <=> 3-Hydroxy-3-methyl-2-oxobutanoic acid (R05071, EC 1.1.1.86). Catalysed by ketol-acid reductoisomerase: DP0726, DP0727.
3) 3-Hydroxy-3-methyl-2-oxobutanoic acid <=> (R)-2,3-Dihydroxy-3-methylbutanoate. (R)-2,3-Dihydroxy-3-methylbutanoate + NADP+ <=> 3-Hydroxy-3-methyl-2-oxobutanoic acid + NADPH + H+ (R04440, EC 1.1.1.86). Catalysed by ketol-acid reductoisomerase: DP0726, DP0727.
  Alternative to steps 2-3: (S)-2-Acetolactate => (R)-2,3-Dihydroxy-3-methylbutanoate. (R)-2,3-Dihydroxy-3-methylbutanoate + NADP+ <=> (S)-2-Acetolactate + NADPH + H+ (R04439, EC 1.1.1.86). Catalysed by ketol-acid reductoisomerase: DP0726, DP0727.
4) (R)-2,3-Dihydroxy-3-methylbutanoate => 3-Methyl-2-oxobutanoic acid. (R)-2,3-Dihydroxy-3-methylbutanoate <=> 3-Methyl-2-oxobutanoic acid + H2O (R04441, EC 4.2.1.9). Catalysed by dihydroxy-acid dehydratase: DP0894, DP0895.
5) 3-Methyl-2-oxobutanoic acid => L-Valine. L-Valine + 2-Oxoglutarate <=> 3-Methyl-2-oxobutanoic acid + L-Glutamate (R01214, EC 2.6.1.42). Catalysed by branched-chain amino acid aminotransferase: DP0085, DP0192.
6) New starting compound: 2-Oxobutanoate => (S)-2-Aceto-2-hydroxybutanoate. Pyruvate + 2-Oxobutanoate <=> (S)-2-Aceto-2-hydroxybutanoate + CO2 (R08648, EC 2.2.1.6). Catalysed by acetolactate synthase I/II/III large subunit: acetolactate synthase isozyme III; acetolactate synthase I/III small subunit: acetolactate synthase.
7) (S)-2-Aceto-2-hydroxybutanoate <=> (R)-3-Hydroxy-3-methyl-2-oxopentanoate (R05069, EC 1.1.1.86). Catalysed by ketol-acid reductoisomerase: DP0726, DP0727.
8) (R)-3-Hydroxy-3-methyl-2-oxopentanoate <=> (R)-2,3-Dihydroxy-3-methylpentanoate. (R)-2,3-Dihydroxy-3-methylpentanoate + NADP+ <=> (R)-3-Hydroxy-3-methyl-2-oxopentanoate + NADPH + H+ (R05068, EC 1.1.1.86). Catalysed by ketol-acid reductoisomerase: DP0726, DP0727.
9) (R)-2,3-Dihydroxy-3-methylpentanoate => (S)-3-Methyl-2-oxopentanoic acid. (R)-2,3-Dihydroxy-3-methylpentanoate <=> (S)-3-Methyl-2-oxopentanoic acid + H2O (R05070, EC 4.2.1.9). Catalysed by dihydroxy-acid dehydratase: DP0894, DP0895.
10) (S)-3-Methyl-2-oxopentanoic acid => L-Isoleucine. L-Isoleucine + 2-Oxoglutarate <=> (S)-3-Methyl-2-oxopentanoic acid + L-Glutamate (R02199, EC 2.6.1.42). Catalysed by branched-chain amino acid aminotransferase: DP0085, DP0192.

Leucine biosynthesis, 2-oxoisovalerate => 2-oxoisocaproate (module M00432, complete in this genome):
1) 3-Methyl-2-oxobutanoic acid + Acetyl-CoA => alpha-Isopropylmalate. alpha-Isopropylmalate + CoA <=> Acetyl-CoA + 3-Methyl-2-oxobutanoic acid + H2O (R01213, EC 2.3.3.13). Catalysed by 2-isopropylmalate synthase: DP0660, DP2768.
2) alpha-Isopropylmalate <=> (2R,3S)-3-Isopropylmalate. alpha-Isopropylmalate <=> 2-Isopropylmaleate + H2O (R03968, EC 4.2.1.33). Catalysed by 3-isopropylmalate/(R)-2-methylmalate dehydratase large subunit: DP1957; 3-isopropylmalate/(R)-2-methylmalate dehydratase small subunit: DP1958. Then: (2R,3S)-3-Isopropylmalate <=> 2-Isopropylmaleate + H2O (R04001, EC 4.2.1.33). Catalysed by 3-isopropylmalate/(R)-2-methylmalate dehydratase large subunit: DP1957; 3-isopropylmalate/(R)-2-methylmalate dehydratase small subunit: DP1958.
3) (2R,3S)-3-Isopropylmalate => 4-Methyl-2-oxopentanoate. (2R,3S)-3-Isopropylmalate + NAD+ <=> (2S)-2-Isopropyl-3-oxosuccinate + NADH + H+ (R04426, EC 1.1.1.85). Catalysed by 3-isopropylmalate dehydrogenase: DP1284. Then: 4-Methyl-2-oxopentanoate + CO2 <=> (2S)-2-Isopropyl-3-oxosuccinate (R01652). Non-enzymatic.

Isoleucine biosynthesis, pyruvate => 2-oxobutanoate (module M00535, partly present):
1) Pyruvate => (R)-2-Methylmalate. Reaction R07399. No gene is listed for this step.
2) (R)-2-Methylmalate => 2-Methylmaleate. (R)-2-Methylmalate <=> 2-Methylmaleate + H2O (R03896, EC 4.2.1.35). Catalysed by 3-isopropylmalate/(R)-2-methylmalate dehydratase large subunit: DP1957; 3-isopropylmalate/(R)-2-methylmalate dehydratase small subunit: DP1958.
3) 2-Methylmaleate => D-erythro-3-Methylmalate. 2-Methylmaleate + H2O <=> D-erythro-3-Methylmalate (R03898, EC 4.2.1.35). Catalysed by 3-isopropylmalate/(R)-2-methylmalate dehydratase large subunit: DP1957; 3-isopropylmalate/(R)-2-methylmalate dehydratase small subunit: DP1958.
4) D-erythro-3-Methylmalate => 2-Oxobutanoate. 2-Oxobutanoate + CO2 + NADH + H+ <=> D-erythro-3-Methylmalate + NAD+ (R00994, EC 1.1.1.85). Catalysed by 3-isopropylmalate dehydrogenase: DP1284.

Further reactions:
  L-Threonine => 2-Oxobutanoate. L-Threonine <=> 2-Oxobutanoate + Ammonia (R00996, EC 4.3.1.19). Catalysed by threonine dehydratase: DP0889.
  L-Leucine <=> 4-Methyl-2-oxopentanoate. L-Leucine + 2-Oxoglutarate <=> 4-Methyl-2-oxopentanoate + L-Glutamate (R01090, EC 2.6.1.42). Catalysed by branched-chain amino acid aminotransferase: DP0085, DP0192.

Modules complete in this genome:
  Valine/isoleucine biosynthesis, pyruvate => valine / 2-oxobutanoate => isoleucine (M00019)
  Isoleucine biosynthesis, threonine => 2-oxobutanoate => isoleucine (M00570)
  Leucine biosynthesis, 2-oxoisovalerate => 2-oxoisocaproate (M00432)
